A KEGG organism pathway
Organism: Saccharolobus caldissimus (Prokaryotes > Archaea > Thermoproteota > Saccharolobus)
The steps and any description are KEGG's general ones. This genome's genes are matched to them by orthology.
Only part of this genome's gene assignments is listed here.

## Reactions
- D-Glucarate <=> 5-Dehydro-4-deoxy-D-glucarate. D-Glucarate <=> 5-Dehydro-4-deoxy-D-glucarate + H2O (R02752, EC 4.2.1.40). Catalysed by glucarate dehydratase: SACC_27370.
- 2,5-Dioxopentanoate <=> 2-Oxoglutarate. 2,5-Dioxopentanoate + NADP+ + H2O <=> 2-Oxoglutarate + NADPH + H+ (R00264, EC 1.2.1.26). Catalysed by 2,5-dioxopentanoate dehydrogenase: SACC_27690.
- D-Glucarate <=> 2-Dehydro-3-deoxy-D-glucarate. D-Glucarate <=> 2-Dehydro-3-deoxy-D-glucarate + H2O (R08056, EC 4.2.1.40). Catalysed by glucarate dehydratase: SACC_27370.
- D-Arabinonate <=> 2-Dehydro-3-deoxy-D-xylonate. D-Arabinonate <=> 2-Dehydro-3-deoxy-D-xylonate + H2O (R03032, EC 4.2.1.5). Catalysed by D-arabinonate dehydratase: SACC_27760.
- 2-Dehydro-3-deoxy-D-xylonate <=> 2,5-Dioxopentanoate. 2-Dehydro-3-deoxy-D-xylonate <=> 2,5-Dioxopentanoate + H2O (R09186, EC 4.2.1.141). Catalysed by 2-dehydro-3-deoxy-D-arabinonate dehydratase: SACC_27700.
- D-Arabinose <=> D-Arabinono-1,4-lactone. D-Arabinose + NADP+ <=> D-Arabinono-1,4-lactone + NADPH + H+ (R01575, EC 1.1.1.427). Catalysed by D-arabinose 1-dehydrogenase (NADP+): SACC_26710.

Name of this pathway: Ascorbate and aldarate metabolism - Saccharolobus caldissimus
KEGG pathway scas00053
Class: Metabolism > Carbohydrate metabolism
